One subsystem of AGORA2 Lactobacillus casei ERR2221237, a genome-scale metabolic model of Lactobacillus casei ERR2221237, version 2.01: 13 reactions and 12 genes.
Reactions are grouped by the subsystem they have in other AGORA2 strains.

- 5 Methyltetrahydropteroyltri L glutamate + S-Adenosyl-L-homocysteine + H+ <=> S-Adenosyl-L-methionine + Tetrahydropteroyltri L glutamate in the cytoplasm. Methyltransferase (EC 2.1.1.-), encoded by ERR2221237.contigs.RAST.CDS.275. MetaNetX MNXR29256.
- S-Adenosyl-L-homocysteine + H2O <=> Adenine + S-Ribosyl-L-homocysteine in the cytoplasm. S-adenosylhomocysteine nucleosidase reversible (EC 3.2.2.9), encoded by ERR2221237.contigs.RAST.CDS.3052 and ERR2221237.contigs.RAST.CDS.3052. MetaNetX MNXR579.
- S-Ribosyl-L-homocysteine => 4,5-dihydroxy-2,3-pentanedione + L-homocysteine in the cytoplasm. S-ribosylhomocysteine cleavage enzyme (EC 4.4.1.21), encoded by ERR2221237.contigs.RAST.CDS.2259. MetaNetX MNXR4623.
- 5 Methyltetrahydropteroyltri L glutamate + L-homocysteine => L-methionine + Tetrahydropteroyltri L glutamate in the cytoplasm. 5 methyltetrahydropteroyltriglutamate homocysteine S methyltransferase (EC 2.1.1.14), encoded by ERR2221237.contigs.RAST.CDS.275. MetaNetX MNXR7613.
- ATP + H2O + L-methionine => S-Adenosyl-L-methionine + phosphate + Diphosphate in the cytoplasm. Methionine Adenosyltransferase (EC 2.5.1.6), encoded by ERR2221237.contigs.RAST.CDS.226. Rhea 21083; KEGG R00177; MetaNetX MNXR101407.
- L-Methionine Sulfoxide + Reduced thioredoxin <=> H2O + L-methionine + Oxidized thioredoxin in the cytoplasm. L-methionine-S-oxide reductase, reversible (EC 1.8.4.13, 1.8.4.14), encoded by ERR2221237.contigs.RAST.CDS.2958 or ERR2221237.contigs.RAST.CDS.672. MetaNetX MNXR83306.
- O-Acetyl-L-serine + Reduced thioredoxin + thiosulfate(2-) <=> Acetate + L-cysteine + H+ + Sulfite + Oxidized thioredoxin in the cytoplasm. cysteine synthase (Thiosulfate) (EC 2.5.1.47), encoded by ERR2221237.contigs.RAST.CDS.1805. MetaNetX MNXR82091.
- L-cysteine + H2O => Hydrogen sulfide + Ammonium + Pyruvate in the cytoplasm. Cysteine Desulfhydrase (EC 4.4.1.1), encoded by ERR2221237.contigs.RAST.CDS.296 or ERR2221237.contigs.RAST.CDS.801. MetaNetX MNXR82085.
- O-Acetyl-L-serine + Hydrogen sulfide => Acetate + L-cysteine + H+ in the cytoplasm. cysteine synthase (EC 2.5.1.47), encoded by ERR2221237.contigs.RAST.CDS.1805. MetaNetX MNXR30965.
- L-cystathionine + H2O => 2-Oxobutanoate + L-cysteine + Ammonium in the cytoplasm. Cystathionine G-Lyase (EC 4.4.1.1), encoded by ERR2221237.contigs.RAST.CDS.296. Rhea 14008; KEGG R01001; MetaNetX MNXR97012.
- L-cystathionine + H2O => L-homocysteine + Ammonium + Pyruvate in the cytoplasm. cystathionine b-lyase (EC 4.4.1.8), encoded by ERR2221237.contigs.RAST.CDS.801. MetaNetX MNXR93712.
- L-homoserine + Succinyl-CoA => CoA + O-Succinyl-L-homoserine in the cytoplasm. homoserine O-succinyltransferase (EC 2.3.1.46), encoded by ERR2221237.contigs.RAST.CDS.1806. MetaNetX MNXR3051.
- L-serine => Ammonium + Pyruvate in the cytoplasm. L-Serine Ammonia-Lyase Ec:4.3.1.17, encoded by ERR2221237.contigs.RAST.CDS.670 and ERR2221237.contigs.RAST.CDS.669. MetaNetX MNXR84190.

Genes: ERR2221237.contigs.RAST.CDS.275, ERR2221237.contigs.RAST.CDS.3052, ERR2221237.contigs.RAST.CDS.296, ERR2221237.contigs.RAST.CDS.801, ERR2221237.contigs.RAST.CDS.1805, ERR2221237.contigs.RAST.CDS.1806, ERR2221237.contigs.RAST.CDS.226, ERR2221237.contigs.RAST.CDS.2958, ERR2221237.contigs.RAST.CDS.672, ERR2221237.contigs.RAST.CDS.2259, ERR2221237.contigs.RAST.CDS.670, ERR2221237.contigs.RAST.CDS.669

Subsystem: Methionine and cysteine metabolism